Exchange and demand reactions in Selenomonadaceae bacterium UBA2829 (metagenomic species pangenome msp_0994)
Subsystem of Gut microbiome atlas model msp_0994, a genome-scale metabolic model of Selenomonadaceae bacterium UBA2829 (metagenomic species pangenome msp_0994). It holds 133 reactions.

Boundary reactions, boundary, both ways: Cl-; Cu2+; Mg; Ca2+; H2O; Fe2+; fe3; L-Alanine; L-Arginine; L-Asparagine; L-Aspartate; L-Cysteine; L-Glutamate; L-Glutamine; L-Histidine; L-Isoleucine; L-Leucine; L-Lysine; L-Methionine; L-Phenylalanine; L-Threonine; L-Tryptophan; L-Tyrosine; L-Valine; Glycine; L-Proline; Mn2+; Co2+; Folate; H+; Zn2+; L-Serine.
Boundary reactions, boundary, enters the system: Sulfate; Phosphate; D-Glucose; Adenosine; AMP; Deoxyadenosine; Deoxycytidine; D-Ribose; Heme; HYXN; Inosine; LACT; L-Arabinose; Maltose; Niacin; Pyridoxal; Riboflavin; Sucrose; Thymidine; Uracil; Uridine; PAN; D-Fructose; D-Mannose; beta D-Galactose; Starch; Melibiose; Sulfite.
Boundary reactions, boundary, closed by default: NH3; Nitrite; O2; Amylotriose; BIOT; Cytidine; Cytosine; D-Alanine; Deoxyguanosine; Deoxyinosine; Deoxyuridine; D-Serine; GLUM; Glycerol; GSH; Guanine; Homocysteine; L-Inositol; Ornithine; PPi; XAN; 5'-Deoxyadenosine; Calomide; Cys-Gly; Glycolaldehyde; Maltohexaose; Methanol; N-Acetyl-D-glucosamine; PM; Putrescine; Salicin; Sorbitol; Spermidine; Thiamin; TRHL; Ursin; Adenine; Nicotinamide; 4-Hydroxybenzoate; D-Glutamate; Nitrate; N-Acetyl-D-mannosamine; Siroheme; Selenate; Menaquinone 7; 2-Demethylmenaquinone 8; Menaquinone 8; Ubiquinone-8; Neu5Ac; Nicotinamide ribonucleotide; 1,2-Diacyl-sn-glycerol dioctadecanoyl; D-Mannitol; Arabinan; Linolenate; Amylose; Linoleate; Melitose; H2O2; NO.
Boundary reactions, boundary, leaves the system: Biomass; Butyrate; D-Lactate; Ethanol; Formate; CO2; Acetate; Succinate; H2S; Acetaldehyde; Acetoacetate; Fumarate; indol; Isovaleric acid.